WNT ligand biogenesis and trafficking

Organism: Saccharomyces cerevisiae
Source: Reactome R-SCE-3238698

Inferred computationally, by protein orthology, from the curated human pathway; names of forms and residue numbers follow that pathway's proteins.

Evidence (PubMed): 19837038, 22653731, 17108000, 22983114, 23260141, 22952392, 21725318, 16678095, 23256519, 17141155, 21768372, 22796206, 16678096, 21554866

Part of: Signaling by WNT

Steps:

Step 1. Retromer recycles WLS to the Golgi
WLS:retromer [early endosome membrane] => WLS:retromer [Golgi membrane]
Where:
  WLS:retromer = complex of SNX3, Ghost homologue of WLS, VPS35:VPS29:VPS26
  VPS35:VPS29:VPS26 = complex of PEP8, VPS29, VPS35
Evidence (PubMed): 22952392, 21725318

Participating genes (4): PEP8, SNX3, VPS29, VPS35